Fatty acid biosynthesis in Staphylococcus aureus subsp. aureus USA300

Class: Lipid metabolism. Proteins placed by automatic annotation (unreviewed entries).

Member: 3-oxoacyl-[acyl-carrier-protein] reductase (EC 1.1.1.100). Genes: fabG (SAUSA300_1124, A0A0H2XJC9)
  a (3R)-hydroxyacyl-[ACP] + NADP(+) = a 3-oxoacyl-[ACP] + NADPH + H(+) [RHEA:17397]
Member: beta-ketoacyl-[acyl-carrier-protein] synthase I (EC 2.3.1.41); beta-ketoacyl-[acyl-carrier-protein] synthase II (EC 2.3.1.179). Genes: fabF (SAUSA300_0886, A0A0H2XJF4)
  a fatty acyl-[ACP] + malonyl-[ACP] + H(+) = a 3-oxoacyl-[ACP] + holo-[ACP] + CO2 [RHEA:22836]
  (9Z)-hexadecenoyl-[ACP] + malonyl-[ACP] + H(+) = 3-oxo-(11Z)-octadecenoyl-[ACP] + holo-[ACP] + CO2 [RHEA:55040]
Member: [acyl-carrier-protein] S-malonyltransferase (EC 2.3.1.39). Genes: fabD (SAUSA300_1123, A0A0H2XJ76)
  holo-[ACP] + malonyl-CoA = malonyl-[ACP] + CoA [RHEA:41792]
Other members. Genes: accB (SAUSA300_1476, A0A0H2XGF5)
